Organism: Flagellimonas chongwuensis. Proteins placed by automatic annotation (unreviewed entries).

Sub-pathway: glycine from L-threonine
Step 2 of 2: glycine C-acetyltransferase (EC 2.3.1.29). Genes: kbl (GUA46_02415, A0A850NE12)
  glycine + acetyl-CoA = (2S)-2-amino-3-oxobutanoate + CoA [RHEA:20736]

Pathway: L-threonine degradation via oxydo-reductase pathway (amino-acid degradation) in Flagellimonas chongwuensis.
